IMP biosynthesis via salvage pathway in Fusarium pseudoanthophilum

Class: Purine metabolism. Proteins placed by automatic annotation (unreviewed entries).

Other members. Genes: FPANT_513 (A0A8H5Q492)
